ethylene biosynthesis I (plants)

Organism: Manihot esculenta
Source: CassavaCyc table of unknown date (computationally predicted pathway/genome database)

Steps:
1. ATP + L-methionine + H2O => S-adenosyl-L-methionine + phosphate + diphosphate (EC 2.5.1.6; S-ADENMETSYN-RXN)
   enzyme: methionine adenosyltransferase, encoded by Manes.01G233200, Manes.01G260300, Manes.04G014500, Manes.05G010500, Manes.08G011500, Manes.08G108200, Manes.09G065200
2. S-adenosyl-L-methionine => H+ + S-methyl-5'-thioadenosine + 1-aminocyclopropane-1-carboxylate (EC 4.4.1.14; 4.4.1.14-RXN)
   enzyme: 1-aminocyclopropane-1-carboxylate synthase, encoded by Manes.01G057800, Manes.01G252700, Manes.02G017700, Manes.02G031500, Manes.03G030800, Manes.05G029900, Manes.06G138700, Manes.12G118500, Manes.13G108000, Manes.14G032500, Manes.16G104400, Manes.18G051000
3. H+ + L-ascorbate + 1-aminocyclopropane-1-carboxylate + dioxygen => 2 H2O + ethene + dehydroascorbate + hydrogen cyanide + CO2 (EC 1.14.17.4; ETHYL-RXN)
   enzyme: 1-aminocyclopropane-1-carboxylate oxidase, encoded by Manes.01G084100, Manes.02G168000, Manes.03G026000, Manes.03G032500, Manes.11G034300, Manes.12G069300, Manes.13G065800, Manes.13G119900, Manes.16G002300, Manes.16G109800, Manes.18G082100

Genes (30): Manes.01G233200, Manes.01G260300, Manes.04G014500, Manes.05G010500, Manes.08G011500, Manes.08G108200, Manes.09G065200, Manes.01G057800, Manes.01G252700, Manes.02G017700, Manes.02G031500, Manes.03G030800, Manes.05G029900, Manes.06G138700, Manes.12G118500, Manes.13G108000, Manes.14G032500, Manes.16G104400, Manes.18G051000, Manes.01G084100, Manes.02G168000, Manes.03G026000, Manes.03G032500, Manes.11G034300, Manes.12G069300, Manes.13G065800, Manes.13G119900, Manes.16G002300, Manes.16G109800, Manes.18G082100

Identifier: ETHYL-PWY
Synonyms: ethene biosynthesis from methionine
Pathway class: Ethene Biosynthesis
Evidence in the reference record: experimental
References: PMID 19947911

Summary (from the reference record of this pathway):
General Information: Bacteria, fungi, and plants produce ethylene. In plants, ethylene is an important hormone that regulates plant growth and development. It is well-known as a fruit-ripening hormone and is biologically active in trace amounts. Ethylene also plays a general role as a growth inhibitor in promoting leaf and flower senescence and abscission. In plants, methionine is the only known precursor of ethylene biosynthesis. Ethylene is synthesized from methionine through intermediates S-adenosyl-methionine (SAM) and aminocyclopropane-carboxylate (ACC). Ethylene synthesis can be induced by environmental stress and other plant growth hormones such as auxin. Its production and action can be inhibited by specific ethylene inhibitors such as silver and high concentration of CO2.
